A KEGG organism pathway
Organism: Legionella oakridgensis (Prokaryotes > Bacteria > other Gammaproteobacteria > Legionella)
The steps and any description are KEGG's general ones. This genome's genes are matched to them by orthology.

Reaction sequence 1 (genes listed for only part of it)
(1) CO2 + D-Ribulose 1,5-bisphosphate => 3-Phospho-D-glycerate. Reaction R00024. No gene is listed for this step.
(2) 3-Phospho-D-glycerate => 3-Phospho-D-glyceroyl phosphate. ATP + 3-Phospho-D-glycerate <=> ADP + 3-Phospho-D-glyceroyl phosphate (R01512, EC 2.7.2.3). Catalysed by phosphoglycerate kinase: pgk (Loa_00165).
(3) 3-Phospho-D-glyceroyl phosphate => D-Glyceraldehyde 3-phosphate. D-Glyceraldehyde 3-phosphate + Orthophosphate + NAD+ <=> 3-Phospho-D-glyceroyl phosphate + NADH + H+ (R01061, EC 1.2.1.12). Catalysed by glyceraldehyde 3-phosphate dehydrogenase (phosphorylating): gap (Loa_00166).
(4) D-Glyceraldehyde 3-phosphate <=> Glycerone phosphate (R01015, EC 5.3.1.1). Catalysed by triosephosphate isomerase (TIM): tpiA (Loa_02732).
(5) D-Glyceraldehyde 3-phosphate + Glycerone phosphate => D-Fructose 1,6-bisphosphate. D-Fructose 1,6-bisphosphate <=> Glycerone phosphate + D-Glyceraldehyde 3-phosphate (R01068, EC 4.1.2.13). Catalysed by fructose-bisphosphate aldolase, class I: fba (Loa_00782).
(6) D-Fructose 1,6-bisphosphate => D-Fructose 6-phosphate. Reaction R00762. No gene is listed for this step.
(7) D-Fructose 6-phosphate + D-Glyceraldehyde 3-phosphate <=> D-Erythrose 4-phosphate + D-Xylulose 5-phosphate (R01067, EC 2.2.1.1). Catalysed by transketolase: tktA (Loa_00167).
(8) D-Erythrose 4-phosphate + Glycerone phosphate => Sedoheptulose 1,7-bisphosphate. Sedoheptulose 1,7-bisphosphate <=> Glycerone phosphate + D-Erythrose 4-phosphate (R01829, EC 4.1.2.13). Catalysed by fructose-bisphosphate aldolase, class I: fba.
(9) From the product of step 7: D-Erythrose 4-phosphate + D-Fructose 6-phosphate => Sedoheptulose 7-phosphate + D-Glyceraldehyde 3-phosphate. Reaction R08575. No gene is listed for this step.
(10) From the product of step 8: Sedoheptulose 1,7-bisphosphate => Sedoheptulose 7-phosphate. Reaction R01845. No gene is listed for this step.
(11) Sedoheptulose 7-phosphate + D-Glyceraldehyde 3-phosphate <=> D-Ribose 5-phosphate + D-Xylulose 5-phosphate (R01641, EC 2.2.1.1). Catalysed by transketolase: tktA.
(12) D-Ribose 5-phosphate <=> D-Ribulose 5-phosphate (R01056, EC 5.3.1.6). Catalysed by ribose 5-phosphate isomerase A: rpiA (Loa_00121).
(13) From the product of step 11: D-Xylulose 5-phosphate => D-Ribulose 5-phosphate. D-Ribulose 5-phosphate <=> D-Xylulose 5-phosphate (R01529, EC 5.1.3.1). Catalysed by ribulose-phosphate 3-epimerase: rpe (Loa_01938).
(14) D-Ribulose 5-phosphate => D-Ribulose 1,5-bisphosphate. Reaction R01523. No gene is listed for this step.

Further reactions
- Oxaloacetate => (S)-Malate. (S)-Malate + NAD+ <=> Oxaloacetate + NADH + H+ (R00342, EC 1.1.1.37). Catalysed by malate dehydrogenase: mdh (Loa_00771).
- (S)-Malate <=> Pyruvate + CO2. (S)-Malate + NADP+ <=> Pyruvate + CO2 + NADPH + H+ (R00216, EC 1.1.1.40). Catalysed by malate dehydrogenase (oxaloacetate-decarboxylating)(NADP+): mez2 (Loa_02452).

This pathway is Carbon fixation in photosynthetic organisms - Legionella oakridgensis.
KEGG pathway lok00710
Class: Metabolism > Energy metabolism
